Organism: Chara braunii
Source: MapMan bin assignment (PLAZA 5.0)

Genes assigned to this bin (1):
- CBR_g32434

MapMan bin: Carbohydrate metabolism > oxidative pentose phosphate pathway > non-oxidative phase > ribulose-phosphate 3-epimerase
Identifier: 3.9.2.2
Parent bin: Carbohydrate metabolism > oxidative pentose phosphate pathway > non-oxidative phase
